L-methionine biosynthesis via de novo pathway in Ferrimicrobium acidiphilum DSM 19497

Class: Amino-acid biosynthesis. Proteins placed by automatic annotation (unreviewed entries).

Sub-pathway: L-homoserine from L-aspartate
Step 1 of 3: aspartate kinase (EC 2.7.2.4). Genes: ask (FEAC_16540, A0A0D8FUD5)
  L-aspartate + ATP = 4-phospho-L-aspartate + ADP [RHEA:23776]
Step 3 of 3: homoserine dehydrogenase (EC 1.1.1.3). Genes: hom (FEAC_06940, A0A0D8FWB7)
  L-homoserine + NAD(+) = L-aspartate 4-semialdehyde + NADH + H(+) [RHEA:15757]
  L-homoserine + NADP(+) = L-aspartate 4-semialdehyde + NADPH + H(+) [RHEA:15761]

Sub-pathway: L-methionine from L-homocysteine (MetH route)
Step 1 of 1: methionine synthase (EC 2.1.1.13). Genes: metH (FEAC_01040, A0A0D8FYZ1)
  (6S)-5-methyl-5,6,7,8-tetrahydrofolate + L-homocysteine = (6S)-5,6,7,8-tetrahydrofolate + L-methionine [RHEA:11172]

Sub-pathway: O-acetyl-L-homoserine from L-homoserine
Step 1 of 1: homoserine O-acetyltransferase (EC 2.3.1.31). Genes: metX (FEAC_16010, A0A0D8FWN0)
  L-homoserine + acetyl-CoA = O-acetyl-L-homoserine + CoA [RHEA:13701]
